L-lysine biosynthesis via DAP pathway in Gillisia limnaea DSM 15749

Class: Amino-acid biosynthesis. Proteins placed by automatic annotation (unreviewed entries).

Sub-pathway: (S)-tetrahydrodipicolinate from L-aspartate
Step 1 of 4: aspartate kinase (EC 2.7.2.4). Genes: Gilli_0085 (H2BQS4), Gilli_2374 (H2BWM2)
  L-aspartate + ATP = 4-phospho-L-aspartate + ADP [RHEA:23776]
Step 1 of 4: aspartate kinase (EC 2.7.2.4); homoserine dehydrogenase (EC 1.1.1.3). Genes: Gilli_0359 (H2BRI8)
  L-aspartate + ATP = 4-phospho-L-aspartate + ADP [RHEA:23776]
  L-homoserine + NAD(+) = L-aspartate 4-semialdehyde + NADH + H(+) [RHEA:15757]
  L-homoserine + NADP(+) = L-aspartate 4-semialdehyde + NADPH + H(+) [RHEA:15761]
Step 2 of 4: aspartate-semialdehyde dehydrogenase (EC 1.2.1.11). Genes: asd (Gilli_2036, H2BTQ4)
  L-aspartate 4-semialdehyde + phosphate + NADP(+) = 4-phospho-L-aspartate + NADPH + H(+) [RHEA:24284]
Step 3 of 4: 4-hydroxy-tetrahydrodipicolinate synthase (EC 4.3.3.7). Genes: dapA (Gilli_3065, H2BST9)
  L-aspartate 4-semialdehyde + pyruvate = (2S,4S)-4-hydroxy-2,3,4,5-tetrahydrodipicolinate + H2O + H(+) [RHEA:34171]
Step 4 of 4: 4-hydroxy-tetrahydrodipicolinate reductase (EC 1.17.1.8). Genes: dapB (Gilli_0241, H2BR72)
  (S)-2,3,4,5-tetrahydrodipicolinate + NAD(+) + H2O = (2S,4S)-4-hydroxy-2,3,4,5-tetrahydrodipicolinate + NADH + H(+) [RHEA:35323]
  (S)-2,3,4,5-tetrahydrodipicolinate + NADP(+) + H2O = (2S,4S)-4-hydroxy-2,3,4,5-tetrahydrodipicolinate + NADPH + H(+) [RHEA:35331]

Sub-pathway: DL-2,6-diaminopimelate from LL-2,6-diaminopimelate
Step 1 of 1: diaminopimelate epimerase (EC 5.1.1.7). Genes: dapF (Gilli_1284, H2BWZ9)
  (2S,6S)-2,6-diaminopimelate = meso-2,6-diaminopimelate [RHEA:15393]

Sub-pathway: L-lysine from DL-2,6-diaminopimelate
Step 1 of 1: diaminopimelate decarboxylase (EC 4.1.1.20). Genes: lysA (Gilli_0655, H2BRQ1)
  meso-2,6-diaminopimelate + H(+) = L-lysine + CO2 [RHEA:15101]
